Carbohydrate-active enzymes of one genome, by CAZy family (locus or protein name [GenBank protein]).
Glycoside Hydrolases (GH) in 35 proteins; GlycosylTransferases (GT) in 29 proteins; Carbohydrate Esterases (CE) in 3 proteins; Carbohydrate-Binding Modules (CBM) in 7 proteins

GH1 (1): LQL52_04350 (BglA) [UUR30267.1]
GH2 (2): LQL52_03195 (EbgA) [UUR30096.1]; LQL52_10925 (UidA) (fragment) [UUR31192.1]
GH3 (2): LQL52_07885 (BglX) [UUR30821.1]; LQL52_13690 (NagZ) [UUR28139.1]
GH4 (2): LQL52_11700 (CelF) [UUR27849.1]; LQL52_21415 (MelA) [UUR29297.1]
GH13 (2): LQL52_09120 (AmyA) [UUR30972.1]; LQL52_20660 (TreC) [UUR29179.1]
GH23 (5): LQL52_19770 (SltY) [UUR29039.1]; LQL52_03990 (MltC) [UUR31321.1]; LQL52_05850 (MltF) [UUR30492.1]; LQL52_13265 (EmtA) [UUR28071.1]; LQL52_23965 (IpgF) [UUR31666.1]
GH23+CBM50+CBM50 (1): LQL52_18685 (MltD) [UUR28855.1]
GH24 (1): LQL52_16080 [UUR28482.1]
GH31 (2): LQL52_00290 (YicI) [UUR29621.1]; LQL52_22265 (YihQ) [UUR29418.1]
GH32 (1): LQL52_06805 (CscA) [UUR30646.1]
GH37 (2): LQL52_13210 (TreA) [UUR28063.1]; LQL52_01025 [UUR29735.1]
GH63 (1): LQL52_03175 (YgjK) [UUR30093.1]
GH65 (1): LQL52_12555 (YcjT) [UUR27951.1]
GH73 (2): LQL52_13815 (FlgJ) [UUR28159.1]; LQL52_00690 [UUR29688.1]
GH77 (1): LQL52_01570 (MalQ) [UUR29823.1]
GH102 (1): LQL52_04685 (MltA) [UUR30314.1]
GH103 (1): LQL52_05215 (MltB) [UUR30400.1]
GH186 (2): LQL52_14040 (MdoG) [UUR31415.1]; LQL52_10185 (OpgD) [UUR31086.1]
GHnc (3): LQL52_05430 [UUR30431.1]; LQL52_23785 [UUR31555.1]; LQL52_13740 (YceG) [UUR28147.1]
GT2 (4): LQL52_07290 (ArnC) [UUR30728.1]; LQL52_18155 [UUR28781.1]; LQL52_14035 (MdoH) [UUR28189.1]; LQL52_08420 [UUR30894.1]
GT4 (5): LQL52_00420 [UUR29644.1]; LQL52_00445 [UUR29649.1]; LQL52_08380 (WcaL) [UUR30887.1]; LQL52_08350 (WcaI) [UUR30881.1]; LQL52_24440 (CapU) [UUR31715.1]
GT5 (1): LQL52_01505 (GlgA) [UUR29814.1]
GT8 (2): LQL52_00430 (WaaO) [UUR29646.1]; LQL52_00440 [UUR29648.1]
GT9 (2): LQL52_00460 (RfaF) [UUR29652.1]; LQL52_00455 (RfaC) [UUR29651.1]
GT19 (1): LQL52_18840 (LpxB) [UUR28879.1]
GT26 (1): LQL52_22720 (RffM) [UUR29484.1]
GT28 (1): LQL52_19275 (MurG) [UUR28954.1]
GT35 (2): LQL52_01565 (MalP) [UUR29822.1]; LQL52_01510 (GlgP) [UUR29815.1]
GT51 (2): LQL52_01685 (MrcA) [UUR29845.1]; LQL52_19005 (MrcB) [UUR28907.1]
GT56 (1): LQL52_22730 (RffT) [UUR29486.1]
GT83 (1): LQL52_07275 (ArnT) [UUR30726.1]
GT119 (2): LQL52_16345 (MrdB) [UUR28512.1]; LQL52_19280 (FtsW) [UUR31453.1]
GT120 (1): LQL52_22725 (WzyE) [UUR29485.1]
GT121 (1): LQL52_00450 (RfaL) [UUR29650.1]
GTnc (2): LQL52_08310 (WcaC) [UUR30877.1]; LQL52_17325 (NrfB) [UUR28652.1]
CE8 (1): LQL52_15075 [UUR28336.1]
CE9 (1): LQL52_16530 (NagA) [UUR28538.1]
CE11 (1): LQL52_19245 (LpxC) [UUR28948.1]
CBM48+GH13 (2): LQL52_01490 (GlgB) [UUR29811.1]; LQL52_01495 (GlgX) [UUR29812.1]
CBM50 (4): LQL52_05000 (NlpD) [UUR30366.1]; LQL52_04460 (ActS) [UUR30283.1]; LQL52_05395 (KbP) [UUR30427.1]; LQL52_09720 (MepM) [UUR31042.1]

The entry described above is Shigella flexneri 1533114.